FMN biosynthesis in Candidatus Thiodiazotropha endoloripes

Class: Cofactor biosynthesis. Proteins placed by automatic annotation (unreviewed entries).

Sub-pathway: FMN from riboflavin (ATP route)
Step 1 of 1: riboflavin kinase (EC 2.7.1.26); FAD synthase (EC 2.7.7.2). Genes: A3196_06420 (A0A1E2UPF6)
  riboflavin + ATP = FMN + ADP + H(+) [RHEA:14357]
  FMN + ATP + H(+) = FAD + diphosphate [RHEA:17237]
